A KEGG organism pathway
Organism: Trypanosoma brucei brucei (Eukaryotes > Protists > Euglenozoa > Kinetoplasts)
The steps and any description are KEGG's general ones. This genome's genes are matched to them by orthology.

Reactions:
Imidazole-4-acetaldehyde => Imidazole-4-acetate. Imidazole-4-acetaldehyde + NAD+ + H2O <=> Imidazole-4-acetate + NADH + H+ (R04065, EC 1.2.1.3). Catalysed by aldehyde dehydrogenase (NAD+): Tb927.6.3050.
Carnosine => beta-Alanyl-N(pi)-methyl-L-histidine. S-Adenosyl-L-methionine + Carnosine <=> S-Adenosyl-L-homocysteine + beta-Alanyl-N(pi)-methyl-L-histidine (R02144, EC 2.1.1.22). Catalysed by carnosine N-methyltransferase: Tb927.4.3350.

Compounds on the reference map, across all species:
L-Glutamate; 2-Oxoglutarate; L-Aspartate; 5-Phospho-alpha-D-ribose 1-diphosphate; L-Histidine; Carnosine; Histamine; N-Formimino-L-glutamate; Urocanate; L-Histidinol; N-Formyl-L-aspartate; N-Formyl-L-glutamate; L-Histidinol phosphate; N(pi)-Methyl-L-histidine; beta-Alanyl-N(pi)-methyl-L-histidine; 3-(Imidazol-4-yl)-2-oxopropyl phosphate; L-Histidinal; 1-(5-Phospho-D-ribosyl)-ATP; Phosphoribosyl-AMP; Imidazole-4-acetate; Imidazol-5-yl-pyruvate; N-Formimino-L-aspartate; 4-Imidazolone-5-propanoate; 1-(5-Phosphoribosyl)imidazole-4-acetate; D-erythro-1-(Imidazol-4-yl)glycerol 3-phosphate; 1-(5'-Phosphoribosyl)-5-amino-4-imidazolecarboxamide; 5-(5-Phospho-D-ribosylaminoformimino)-1-(5-phosphoribosyl)-imidazole-4-carboxamide; N-(5'-Phospho-D-1'-ribulosylformimino)-5-amino-1-(5''-phospho-D-ribosyl)-4-imidazolecarboxamide; N-Methylhistamine; Imidazole-4-acetaldehyde; (1-Ribosylimidazole)-4-acetate; 4-Imidazolone-5-acetate; 4-(beta-Acetylaminoethyl)imidazole; Hydantoin-5-propionate; Imidazole lactate; Ergothioneine; Thiourocanic acid; 4-Oxoglutaramate; Hercynine; Methylimidazole acetaldehyde; Methylimidazoleacetic acid; N-Carbamyl-L-glutamate; Isoglutamine; Formylisoglutamine; Dihydrourocanate; S-(Hercyn-2-yl)-L-cysteine S-oxide; gamma-L-Glutamyl-S-(hercyn-2-yl)-L-cysteine S-oxide

This pathway is Histidine metabolism - Trypanosoma brucei brucei.
KEGG pathway tbr00340
Class: Metabolism > Amino acid metabolism

Related pathways:
Pentose phosphate pathway; Purine metabolism; Alanine, aspartate and glutamate metabolism
